MapMan bin: Protein homeostasis > ubiquitin-proteasome system > membrane-associated protein degradation > ER-associated protein degradation (ERAD) > delivery to proteasome
Species: Oryza alta
Database: MapMan bin assignment (PLAZA 5.0)
Identifier: 19.2.4.2.4
Parent bin: Protein homeostasis > ubiquitin-proteasome system > membrane-associated protein degradation > ER-associated protein degradation (ERAD)
Child terms with annotated genes: Protein homeostasis > ubiquitin-proteasome system > membrane-associated protein degradation > ER-associated protein degradation (ERAD) > delivery to proteasome > ubiquitin shuttling factor (RAD23) (8); Protein homeostasis > ubiquitin-proteasome system > membrane-associated protein degradation > ER-associated protein degradation (ERAD) > delivery to proteasome > ubiquitin shuttling factor (DDI1) (2); Protein homeostasis > ubiquitin-proteasome system > membrane-associated protein degradation > ER-associated protein degradation (ERAD) > delivery to proteasome > ubiquitin shuttling factor (DSK2) (4)

Protein homeostasis > ubiquitin-proteasome system > membrane-associated protein degradation > ER-associated protein degradation (ERAD) > delivery to proteasome > ubiquitin shuttling factor (RAD23) (8):
GWHGAZTO095188, GWHGAZTO037920, GWHGAZTO068562, GWHGAZTO097719, GWHGAZTO048592, GWHGAZTO051277, GWHGAZTO086750, GWHGAZTO016824

Protein homeostasis > ubiquitin-proteasome system > membrane-associated protein degradation > ER-associated protein degradation (ERAD) > delivery to proteasome > ubiquitin shuttling factor (DDI1) (2):
GWHGAZTO068749, GWHGAZTO017016

Protein homeostasis > ubiquitin-proteasome system > membrane-associated protein degradation > ER-associated protein degradation (ERAD) > delivery to proteasome > ubiquitin shuttling factor (DSK2) (4):
- GWHGAZTO009614
- GWHGAZTO061899
- GWHGAZTO021964
- GWHGAZTO000330
